A KEGG organism pathway
Organism: Caldimonas brevitalea (Prokaryotes > Bacteria > Betaproteobacteria > Caldimonas)
Genes are placed on KEGG's reference pathway by orthology. The organism may not use every step.

[Genes]
* rpoB (AAW51_4916): DNA-directed RNA polymerase subunit beta [K03043; EC 2.7.7.6]
* rpoC (AAW51_4915): DNA-directed RNA polymerase subunit beta' [K03046; EC 2.7.7.6]
* rpoA (AAW51_4880): DNA-directed RNA polymerase subunit alpha [K03040; EC 2.7.7.6]
* rpoZ (AAW51_4361): DNA-directed RNA polymerase subunit omega [K03060; EC 2.7.7.6]

This pathway is RNA polymerase - Caldimonas brevitalea.
KEGG pathway pbh03020
Class: Genetic Information Processing > Transcription
